Organism: Novosphingobium chloroacetimidivorans. Proteins placed by automatic annotation (unreviewed entries).

Sub-pathway: isocitrate from oxaloacetate
Step 1 of 2: citrate synthase (unknown stereospecificity) (EC 2.3.3.16); citrate (Si)-synthase (EC 2.3.3.1). Genes: HNO88_000350 (A0A7W7K7J4), HNO88_002656 (A0A7W7NXN7)
  oxaloacetate + acetyl-CoA + H2O = citrate + CoA + H(+) [RHEA:16845]
Step 2 of 2: aconitate hydratase (EC 4.2.1.3); 2-methylisocitrate dehydratase (EC 4.2.1.99). Genes: HNO88_000657 (A0A7W7K6V7)
  citrate = D-threo-isocitrate [RHEA:10336]
  (2S,3R)-3-hydroxybutane-1,2,3-tricarboxylate = 2-methyl-cis-aconitate + H2O [RHEA:17941]

Sub-pathway: succinate from succinyl-CoA (ligase route)
Step 1 of 1: succinate--CoA ligase (ADP-forming) (EC 6.2.1.5); succinate--CoA ligase (GDP-forming) (EC 6.2.1.4). Genes: sucD (HNO88_003042, A0A7W7KCU4)
  succinate + ATP + CoA = succinyl-CoA + ADP + phosphate [RHEA:17661]
  GTP + succinate + CoA = succinyl-CoA + GDP + phosphate [RHEA:22120]
Step 1 of 1: succinate--CoA ligase (ADP-forming) (EC 6.2.1.5); succinate--CoA ligase (GDP-forming) (EC 6.2.1.4); malate--CoA ligase (EC 6.2.1.9). Genes: sucC (HNO88_003440, A0A7W7KC49)
  succinate + ATP + CoA = succinyl-CoA + ADP + phosphate [RHEA:17661]
  GTP + succinate + CoA = succinyl-CoA + GDP + phosphate [RHEA:22120]
  (S)-malate + ATP + CoA = (S)-malyl-CoA + ADP + phosphate [RHEA:26193]

Sub-pathway: fumarate from succinate (eukaryal route)
Step 1 of 1: succinate dehydrogenase (EC 1.3.5.1). Genes: HNO88_002296 (A0A7W7KA21), HNO88_001853 (A0A7W7NWV1)
  a quinone + succinate = fumarate + a quinol [RHEA:40523]

Sub-pathway: (S)-malate from fumarate
Step 1 of 1: fumarate hydratase (EC 4.2.1.2). Genes: fumC (HNO88_002451, A0A7W7KAQ4)
  (S)-malate = fumarate + H2O [RHEA:12460]

Not placed at a step:
Other members. Genes: HNO88_002297 (A0A7W7KA19)

Pathway: tricarboxylic acid cycle (carbohydrate metabolism) in Novosphingobium chloroacetimidivorans.
